Organism: Saccharopolyspora rectivirgula. Proteins placed by automatic annotation (unreviewed entries).

Sub-pathway: FAD from FMN
Step 1 of 1: FAD synthase (EC 2.7.7.2); riboflavin kinase (EC 2.7.1.26). Genes: GU90_09395 (A0A073AZ90)
  FMN + ATP + H(+) = FAD + diphosphate [RHEA:17237]
  riboflavin + ATP = FMN + ADP + H(+) [RHEA:14357]

Pathway: FAD biosynthesis (cofactor biosynthesis) in Saccharopolyspora rectivirgula.
